Organism: Halomonas beimenensis. Proteins placed by automatic annotation (unreviewed entries).

Sub-pathway: isopentenyl diphosphate from 1-deoxy-D-xylulose 5-phosphate
Step 1 of 6: 1-deoxy-D-xylulose-5-phosphate reductoisomerase (EC 1.1.1.267). Genes: dxr (BEI_3212, A0A291PBH4)
  2-C-methyl-D-erythritol 4-phosphate + NADP(+) = 1-deoxy-D-xylulose 5-phosphate + NADPH + H(+) [RHEA:13717]
Step 2 of 6: 2-C-methyl-D-erythritol 4-phosphate cytidylyltransferase (EC 2.7.7.60). Genes: ispD (BEI_2898, A0A291PAI5)
  2-C-methyl-D-erythritol 4-phosphate + CTP + H(+) = 4-CDP-2-C-methyl-D-erythritol + diphosphate [RHEA:13429]
Step 3 of 6: 4-(cytidine 5'-diphospho)-2-C-methyl-D-erythritol kinase (EC 2.7.1.148). Genes: ispE (BEI_1095, A0A291P5D7)
  4-CDP-2-C-methyl-D-erythritol + ATP = 4-CDP-2-C-methyl-D-erythritol 2-phosphate + ADP + H(+) [RHEA:18437]
Step 4 of 6: 2-C-methyl-D-erythritol 2,4-cyclodiphosphate synthase (EC 4.6.1.12). Genes: ispF (BEI_2897, A0A291PAG4)
  4-CDP-2-C-methyl-D-erythritol 2-phosphate = 2-C-methyl-D-erythritol 2,4-cyclic diphosphate + CMP [RHEA:23864]
Step 5 of 6: (E)-4-hydroxy-3-methylbut-2-enyl-diphosphate synthase (flavodoxin) (EC 1.17.7.3). Genes: gcpE (BEI_0413, A0A291P3F7)
  (2E)-4-hydroxy-3-methylbut-2-enyl diphosphate + oxidized [flavodoxin] + H2O + 2 H(+) = 2-C-methyl-D-erythritol 2,4-cyclic diphosphate + reduced [flavodoxin] [RHEA:43604]
Step 6 of 6: 4-hydroxy-3-methylbut-2-enyl diphosphate reductase (EC 1.17.7.4). Genes: ispH (BEI_3335, A0A291PBR5)
  isopentenyl diphosphate + 2 oxidized [2Fe-2S]-[ferredoxin] + H2O = (2E)-4-hydroxy-3-methylbut-2-enyl diphosphate + 2 reduced [2Fe-2S]-[ferredoxin] + 2 H(+) [RHEA:24488]
  dimethylallyl diphosphate + 2 oxidized [2Fe-2S]-[ferredoxin] + H2O = (2E)-4-hydroxy-3-methylbut-2-enyl diphosphate + 2 reduced [2Fe-2S]-[ferredoxin] + 2 H(+) [RHEA:24825]

Pathway: isopentenyl diphosphate biosynthesis via DXP pathway (isoprenoid biosynthesis) in Halomonas beimenensis.
